L-isoleucine biosynthesis in Qipengyuania gaetbuli

Class: Amino-acid biosynthesis. Proteins placed by automatic annotation (unreviewed entries).

Sub-pathway: L-isoleucine from 2-oxobutanoate
Step 1 of 4: acetolactate synthase (EC 2.2.1.6). Genes: ilvB (GRI42_02765, A0A844XWH1), ilvN (GRI42_02755, A0A844XY01)
  2 pyruvate + H(+) = (2S)-2-acetolactate + CO2 [RHEA:25249]
Step 2 of 4: ketol-acid reductoisomerase (NADP(+)) (EC 1.1.1.86); ketol-acid reductoisomerase [NAD(P)(+)] (EC 1.1.1.383). Genes: ilvC (GRI42_02750, A0A844XZ79)
  (2R)-2,3-dihydroxy-3-methylbutanoate + NADP(+) = (2S)-2-acetolactate + NADPH + H(+) [RHEA:22068]
  (2R,3R)-2,3-dihydroxy-3-methylpentanoate + NADP(+) = (S)-2-ethyl-2-hydroxy-3-oxobutanoate + NADPH + H(+) [RHEA:13493]
Step 3 of 4: dihydroxy-acid dehydratase (EC 4.2.1.9). Genes: ilvD (GRI42_03615, A0A844XWV6)
  (2R,3R)-2,3-dihydroxy-3-methylpentanoate = (S)-3-methyl-2-oxopentanoate + H2O [RHEA:27694]
  (2R)-2,3-dihydroxy-3-methylbutanoate = 3-methyl-2-oxobutanoate + H2O [RHEA:24809]
Step 4 of 4: branched-chain-amino-acid transaminase (EC 2.6.1.42). Genes: GRI42_05785 (A0A844XXT2)
  L-isoleucine + 2-oxoglutarate = (S)-3-methyl-2-oxopentanoate + L-glutamate [RHEA:24801]
  L-leucine + 2-oxoglutarate = 4-methyl-2-oxopentanoate + L-glutamate [RHEA:18321]
  L-valine + 2-oxoglutarate = 3-methyl-2-oxobutanoate + L-glutamate [RHEA:24813]
